Pathway: Virion - Ebolavirus, Lyssavirus and Morbillivirus - Anthonomus grandis grandis (boll weevil)
KEGG pathway agrg03265
Organism: Anthonomus grandis grandis (boll weevil) (Eukaryotes > Animals > Insects > Coleoptera)
Derived from the reference map by orthology, which does not show that the pathway is active here.
Only part of this genome's gene assignments is listed here.
Class: Genetic Information Processing > Information processing in viruses

Genes
* 126744715: neural cell adhesion molecule [K06491]
